A KEGG organism pathway
Organism: Aquirufa nivalisilvae (Prokaryotes > Bacteria > Bacteroidota > Aquirufa)
Genes are placed on KEGG's reference pathway by orthology. The organism may not use every step.

## Reactions
* L-Tyrosine => L-Tyrosyl-tRNA(Tyr). ATP + L-Tyrosine + tRNA(Tyr) <=> AMP + Diphosphate + L-Tyrosyl-tRNA(Tyr) (R02918, EC 6.1.1.1). Catalysed by tyrosyl-tRNA synthetase: yarS (HME7025_00983).
* L-Alanine => L-Alanyl-tRNA. ATP + L-Alanine + tRNA(Ala) <=> AMP + Diphosphate + L-Alanyl-tRNA (R03038, EC 6.1.1.7). Catalysed by alanyl-tRNA synthetase: aarS (HME7025_01233).
* L-Arginine => L-Arginyl-tRNA(Arg). ATP + L-Arginine + tRNA(Arg) <=> AMP + Diphosphate + L-Arginyl-tRNA(Arg) (R03646, EC 6.1.1.19). Catalysed by arginyl-tRNA synthetase: rarS (HME7025_01701).
* L-Asparagine => L-Asparaginyl-tRNA(Asn). ATP + L-Asparagine + tRNA(Asn) <=> AMP + Diphosphate + L-Asparaginyl-tRNA(Asn) (R03648, EC 6.1.1.22). Catalysed by asparaginyl-tRNA synthetase: narS (HME7025_01826).
* L-Asparaginyl-tRNA(Asn) => L-Aspartyl-tRNA(Asn). L-Asparaginyl-tRNA(Asn) + L-Glutamate + Orthophosphate + ADP <=> L-Aspartyl-tRNA(Asn) + L-Glutamine + ATP + H2O (R04212, EC 6.3.5.6). Catalysed by aspartyl-tRNA(Asn)/glutamyl-tRNA(Gln) amidotransferase subunit A: HME7025_01283; aspartyl-tRNA(Asn)/glutamyl-tRNA(Gln) amidotransferase subunit B: gatB (HME7025_00310); aspartyl-tRNA(Asn)/glutamyl-tRNA(Gln) amidotransferase subunit C: gatC (HME7025_00864).
* L-Cysteine => L-Cysteinyl-tRNA(Cys). ATP + L-Cysteine + tRNA(Cys) <=> AMP + Diphosphate + L-Cysteinyl-tRNA(Cys) (R03650, EC 6.1.1.16). Catalysed by cysteinyl-tRNA synthetase: carS (HME7025_02352).
* L-Glutamine => Glutaminyl-tRNA. ATP + L-Glutamine + tRNA(Gln) <=> AMP + Diphosphate + Glutaminyl-tRNA (R03652, EC 6.1.1.18). Catalysed by glutaminyl-tRNA synthetase: qarS (HME7025_02308).
* Glutaminyl-tRNA => L-Glutamyl-tRNA(Gln). Glutaminyl-tRNA + L-Glutamate + Orthophosphate + ADP <=> L-Glutamyl-tRNA(Gln) + L-Glutamine + ATP + H2O (R03905, EC 6.3.5.7). Catalysed by aspartyl-tRNA(Asn)/glutamyl-tRNA(Gln) amidotransferase subunit A: HME7025_01283; aspartyl-tRNA(Asn)/glutamyl-tRNA(Gln) amidotransferase subunit B: gatB; aspartyl-tRNA(Asn)/glutamyl-tRNA(Gln) amidotransferase subunit C: gatC.
* Glycine => Glycyl-tRNA(Gly). ATP + Glycine + tRNA(Gly) <=> AMP + Diphosphate + Glycyl-tRNA(Gly) (R03654, EC 6.1.1.14). Catalysed by glycyl-tRNA synthetase: garS (HME7025_01097).
* L-Histidine => L-Histidyl-tRNA(His). ATP + L-Histidine + tRNA(His) <=> AMP + Diphosphate + L-Histidyl-tRNA(His) (R03655, EC 6.1.1.21). Catalysed by histidyl-tRNA synthetase: harS (HME7025_01368).
* L-Isoleucine => L-Isoleucyl-tRNA(Ile). ATP + L-Isoleucine + tRNA(Ile) <=> AMP + Diphosphate + L-Isoleucyl-tRNA(Ile) (R03656, EC 6.1.1.5). Catalysed by isoleucyl-tRNA synthetase: iarS (HME7025_02189).
* L-Leucine => L-Leucyl-tRNA. ATP + L-Leucine + tRNA(Leu) <=> AMP + Diphosphate + L-Leucyl-tRNA (R03657, EC 6.1.1.4). Catalysed by leucyl-tRNA synthetase: larS (HME7025_00957).
* L-Lysine => L-Lysyl-tRNA. ATP + L-Lysine + tRNA(Lys) <=> AMP + Diphosphate + L-Lysyl-tRNA (R03658, EC 6.1.1.6). Catalysed by lysyl-tRNA synthetase, class II: karS (HME7025_00869).
* L-Methionine => L-Methionyl-tRNA. ATP + L-Methionine + tRNA(Met) <=> AMP + Diphosphate + L-Methionyl-tRNA (R03659, EC 6.1.1.10). Catalysed by methionyl-tRNA synthetase: marS (HME7025_01677).
* L-Methionyl-tRNA + 10-Formyltetrahydrofolate <=> Tetrahydrofolate + N-Formylmethionyl-tRNA (R03940, EC 2.1.2.9). Catalysed by methionyl-tRNA formyltransferase: HME7025_00490, HME7025_02500.
* L-Phenylalanine => L-Phenylalanyl-tRNA(Phe). ATP + L-Phenylalanine + tRNA(Phe) <=> AMP + Diphosphate + L-Phenylalanyl-tRNA(Phe) (R03660, EC 6.1.1.20). Catalysed by phenylalanyl-tRNA synthetase alpha chain: pheS (HME7025_01156); phenylalanyl-tRNA synthetase beta chain: pheT (HME7025_00502).
* L-Proline => L-Prolyl-tRNA(Pro). ATP + L-Proline + tRNA(Pro) <=> AMP + Diphosphate + L-Prolyl-tRNA(Pro) (R03661, EC 6.1.1.15). Catalysed by prolyl-tRNA synthetase: parS (HME7025_00920).
* L-Serine => L-Seryl-tRNA(Ser). ATP + L-Serine + tRNA(Ser) <=> AMP + Diphosphate + L-Seryl-tRNA(Ser) (R03662, EC 6.1.1.11). Catalysed by seryl-tRNA synthetase: sarS (HME7025_02248).
* L-Threonine => L-Threonyl-tRNA(Thr). ATP + L-Threonine + tRNA(Thr) <=> AMP + Diphosphate + L-Threonyl-tRNA(Thr) (R03663, EC 6.1.1.3). Catalysed by threonyl-tRNA synthetase: tarS (HME7025_01482).
* L-Tryptophan => L-Tryptophanyl-tRNA(Trp). ATP + L-Tryptophan + tRNA(Trp) <=> AMP + Diphosphate + L-Tryptophanyl-tRNA(Trp) (R03664, EC 6.1.1.2). Catalysed by tryptophanyl-tRNA synthetase: warS (HME7025_01505).
* L-Valine => L-Valyl-tRNA(Val). ATP + L-Valine + tRNA(Val) <=> AMP + Diphosphate + L-Valyl-tRNA(Val) (R03665, EC 6.1.1.9). Catalysed by valyl-tRNA synthetase: HME7025_02278.
* L-Aspartate => L-Aspartyl-tRNA(Asp). tRNA(Asp) + L-Aspartate + ATP <=> L-Aspartyl-tRNA(Asp) + Diphosphate + AMP (R05577, EC 6.1.1.12). Catalysed by aspartyl-tRNA synthetase: darS (HME7025_02379).
* L-Glutamate => L-Glutamyl-tRNA(Glu). tRNA(Glu) + L-Glutamate + ATP <=> L-Glutamyl-tRNA(Glu) + Diphosphate + AMP (R05578, EC 6.1.1.17). Catalysed by glutamyl-tRNA synthetase: earS (HME7025_00862).
* L-Serine => L-Seryl-tRNA(Sec). ATP + L-Serine + tRNA(Sec) <=> AMP + Diphosphate + L-Seryl-tRNA(Sec) (R08218, EC 6.1.1.11). Catalysed by seryl-tRNA synthetase: sarS.

## Other genes on the map
* HME7025_00305: tRNA-Ala [K14218]
* HME7025_00980: tRNA-Ala [K14218]
* HME7025_01357: tRNA-Ala [K14218]
* HME7025_02285: tRNA-Ala [K14218]
* HME7025_01405: tRNA-Arg [K14219]
* HME7025_01822: tRNA-Arg [K14219]
* HME7025_01864: tRNA-Arg [K14219]
* HME7025_02074: tRNA-Arg [K14219]
* HME7025_00022: tRNA-Asn [K14220]
* HME7025_00707: tRNA-Asp [K14221]
* HME7025_00348: tRNA-Cys [K14222]
* HME7025_00903: tRNA-Gln [K14223]
* HME7025_01654: tRNA-Glu [K14224]
* HME7025_00109: tRNA-Gly [K14225]
* HME7025_00326: tRNA-Gly [K14225]
* HME7025_00431: tRNA-His [K14226]
* HME7025_00304: tRNA-Ile [K14227]
* HME7025_00981: tRNA-Ile [K14227]
* HME7025_02286: tRNA-Ile [K14227]
* HME7025_00108: tRNA-Leu [K14228]
* HME7025_01432: tRNA-Leu [K14228]
* HME7025_01536: tRNA-Leu [K14228]
* HME7025_01937: tRNA-Leu [K14228]
* HME7025_01589: tRNA-Lys [K14229]
* HME7025_01298: tRNA-Met [K14230]
* HME7025_01595: tRNA-Met [K14230]
* HME7025_02313: tRNA-Met [K14230]
* HME7025_02471: tRNA-Phe [K14231]
* HME7025_01404: tRNA-Pro [K14232]
* HME7025_01209: tRNA-Ser [K14233]
* HME7025_01403: tRNA-Ser [K14233]
* HME7025_02213: tRNA-Ser [K14233]
* HME7025_00325: tRNA-Thr [K14234]
* HME7025_01095: tRNA-Thr [K14234]
* HME7025_00322: tRNA-Trp [K14235]
* HME7025_00327: tRNA-Tyr [K14236]
* HME7025_00825: tRNA-Val [K14237]

## Compounds on the reference map, across all species
L-Glutamate; Glycine; L-Alanine; L-Lysine; L-Aspartate; L-Arginine; L-Glutamine; L-Serine; L-Methionine; L-Tryptophan; L-Phenylalanine; L-Tyrosine; L-Cysteine; Tetrahydrofolate; L-Leucine; L-Histidine; L-Proline; L-Asparagine; L-Valine; L-Threonine; 10-Formyltetrahydrofolate; L-Isoleucine; L-Alanyl-tRNA; O-Phospho-L-serine; L-Lysyl-tRNA; L-Leucyl-tRNA; L-Arginyl-tRNA(Arg); Glutaminyl-tRNA; Glycyl-tRNA(Gly); L-Methionyl-tRNA; L-Seryl-tRNA(Ser); L-Valyl-tRNA(Val); L-Prolyl-tRNA(Pro); L-Tyrosyl-tRNA(Tyr); L-Aspartyl-tRNA(Asp); L-Glutamyl-tRNA(Glu); L-Histidyl-tRNA(His); L-Threonyl-tRNA(Thr); L-Cysteinyl-tRNA(Cys); L-Isoleucyl-tRNA(Ile); N-Formylmethionyl-tRNA; L-Asparaginyl-tRNA(Asn); L-Phenylalanyl-tRNA(Phe); L-Tryptophanyl-tRNA(Trp); L-Glutamyl-tRNA(Gln); L-Aspartyl-tRNA(Asn); L-Seryl-tRNA(Sec); L-Selenocysteinyl-tRNA(Sec); L-Pyrrolysine; O-Phosphoseryl-tRNA(Sec); O-Phosphoseryl-tRNA(Cys); L-Pyrrolysyl-tRNA(Pyl)

Name of this pathway: Aminoacyl-tRNA biosynthesis - Aquirufa nivalisilvae
KEGG pathway psez00970
Class: Genetic Information Processing > Translation

## Related pathways
* Alanine, aspartate and glutamate metabolism; Glycine, serine and threonine metabolism; Cysteine and methionine metabolism; Valine, leucine and isoleucine biosynthesis; Lysine biosynthesis; Arginine and proline metabolism; Histidine metabolism; Tryptophan metabolism; Phenylalanine, tyrosine and tryptophan biosynthesis
